Organism: Citrus clementina

Inferred computationally, by protein orthology, from the curated rice pathway; names of forms and residue numbers follow that pathway's proteins.

Steps in order:

(1) 8-amino-7-oxononanoate synthase
pimeloyl-CoA + L-Ala → 7-keto-8-aminopelargonate + CO2 + CoA-SH
Location: cytosol
Enzyme or catalyst: 8-amino-7-oxononanoate synthase, 8-amino-7-oxononanoate synthase activity (EC 2.3.1.47)
Where:
  L-Ala = L-alanine zwitterion
  7-keto-8-aminopelargonate = 8-amino-7-oxononanoic acid
  CoA-SH = coenzyme A(4-)
  8-amino-7-oxononanoate synthase = any of LOC18036067, LOC18048424, Homologues of serine palmitoyltransferase 2 (LOC_OS11G31640.1)
  Homologues of serine palmitoyltransferase 2 (LOC_OS11G31640.1) = any of LOC18052749, LOC18052748
Followed by: step 2

(2) adenosylmethionine--8-amino-7-oxononanoate aminotransferase
7-keto-8-aminopelargonate + AdoMet → S-adenosyl-4-methylthio-2-oxobutanoate + 7,8-diaminopelargonate
Location: cytosol
Enzyme or catalyst: adenosylmethionine--8-amino-7-oxononanoate transaminase, S-adenosyl-L-methionine:8-amino-7-oxononanoate transaminase activity (EC 2.6.1.62)
Where:
  AdoMet = S-adenosyl-L-methionine zwitterion
  S-adenosyl-4-methylthio-2-oxobutanoate = S-adenosyl-4-methylthio-2-oxobutanoic acid
  7,8-diaminopelargonate = 7,8-diaminononanoic acid
  adenosylmethionine--8-amino-7-oxononanoate transaminase = any of LOC18039191, LOC18038578, LOC18051867, LOC18054161

(3) biotin synthase
a sulfurated sulfur donor + a sulfur donor + dethiobiotin → an unsulfurated sulfur acceptor + 9-mercaptodethiobiotin
Location: cytosol
Enzyme or catalyst: Homologues of biotin synthase (LOC_OS08G42730.1), biotin synthase activity (EC 2.8.1.6)
Where:
  Homologues of biotin synthase (LOC_OS08G42730.1) = any of CICLE_v10024062mg, LOC18046148, CICLE_v10024495mg
Followed by: step 4

(4) biotin synthase
9-mercaptodethiobiotin → Btn
Location: cytosol
Enzyme or catalyst: Homologues of biotin synthase (LOC_OS08G42730.1), biotin synthase activity (EC 2.8.1.6)
Where:
  Btn = biotin

Genes (11): CICLE_v10024062mg, CICLE_v10024495mg, LOC18036067, LOC18038578, LOC18039191, LOC18046148, LOC18048424, LOC18051867, LOC18052748, LOC18052749, LOC18054161

Pathway: Biotin biosynthesis II
Plant Reactome R-CCL-1119610; GO: biotin biosynthetic process (GO:0009102)

Part of: Cofactor biosyntheses